AMP biosynthesis via de novo pathway in Pseudidiomarina atlantica

Class: Purine metabolism. Proteins placed by automatic annotation (unreviewed entries).

Sub-pathway: AMP from IMP
Step 1 of 2: adenylosuccinate synthase (EC 6.3.4.4). Genes: purA (IDAT_12155, A0A094L0A4)
  IMP + L-aspartate + GTP = N(6)-(1,2-dicarboxyethyl)-AMP + GDP + phosphate + 2 H(+) [RHEA:15753]
Step 2 of 2: adenylosuccinate lyase (EC 4.3.2.2). Genes: IDAT_00910 (A0A094IRD9)
  N(6)-(1,2-dicarboxyethyl)-AMP = fumarate + AMP [RHEA:16853]
  (2S)-2-[5-amino-1-(5-phospho-beta-D-ribosyl)imidazole-4-carboxamido]succinate = 5-amino-1-(5-phospho-beta-D-ribosyl)imidazole-4-carboxamide + fumarate [RHEA:23920]
